choline biosynthesis III

Organism: Rosa multiflora
Source: RmultifloraCyc enzyme list, placed on PMN pathways by enzyme name (computationally predicted pathway/genome database)

Reactions in order:
1. H+ + phosphocholine + CTP => CDP-choline + diphosphate (EC 2.7.7.15; 2.7.7.15-RXN)
   enzyme: CTP:phosphocholine cytidylyltransferase, encoded by RMU_SC0007649.1_G000014, RMU_SC0002712.1_G000014
2. a 1,2-diacyl-sn-glycerol + CDP-choline => a phosphatidylcholine + CMP + H+ (EC 2.7.8.2; RXN-5781)
   enzyme: diacylglycerol cholinephosphotransferase, encoded by RMU_SC0016627.1_G000001, RMU_SC0007889.1_G000002, RMU_SC0003130.1_G000021, RMU_SC0003835.1_G000021, RMU_SSC0000187.1_G000016
3. a phosphatidylcholine + H2O => a phosphatidate + choline + H+ (EC 3.1.4.4; PHOSCHOL-RXN)
   enzyme: phosphatidylcholine cholineesterase, encoded by RMU_SC0016309.1_G000001, RMU_SC0000464.1_G000017, RMU_SC0001024.1_G000003, RMU_SC0001825.1_G000006, RMU_SC0001933.1_G000011, RMU_SC0039265.1_G000001, RMU_SC0002105.1_G000010, RMU_SC0002105.1_G000018, RMU_SC0002105.1_G000020, RMU_SC0007848.1_G000004, RMU_SC0042803.1_G000001, RMU_SC0002505.1_G000015, RMU_CO8053884.1_G000001, RMU_SC0002607.1_G000011, RMU_SC0008373.1_G000012, RMU_SC0002748.1_G000025, RMU_SC0002748.1_G000027, RMU_SC0002748.1_G000028, RMU_SC0002800.1_G000023, RMU_SC0009191.1_G000004, RMU_CO8241083.1_G000001, RMU_SC0009922.1_G000005, RMU_CO8287877.1_G000001, RMU_CO8311729.1_G000001, RMU_SC0004235.1_G000036, RMU_CO8319255.1_G000001, RMU_CO8364393.1_G000001, RMU_SC0012306.1_G000009, RMU_CO8398643.1_G000001, RMU_CO8400099.1_G000001, RMU_CO8413375.1_G000001, RMU_CO8414259.1_G000001, RMU_SC0013116.1_G000004, RMU_CO8436567.1_G000002, RMU_CO8446503.1_G000001, RMU_CO8452585.1_G000001

Genes (43): RMU_SC0007649.1_G000014, RMU_SC0002712.1_G000014, RMU_SC0016627.1_G000001, RMU_SC0007889.1_G000002, RMU_SC0003130.1_G000021, RMU_SC0003835.1_G000021, RMU_SSC0000187.1_G000016, RMU_SC0016309.1_G000001, RMU_SC0000464.1_G000017, RMU_SC0001024.1_G000003, RMU_SC0001825.1_G000006, RMU_SC0001933.1_G000011, RMU_SC0039265.1_G000001, RMU_SC0002105.1_G000010, RMU_SC0002105.1_G000018, RMU_SC0002105.1_G000020, RMU_SC0007848.1_G000004, RMU_SC0042803.1_G000001, RMU_SC0002505.1_G000015, RMU_CO8053884.1_G000001, RMU_SC0002607.1_G000011, RMU_SC0008373.1_G000012, RMU_SC0002748.1_G000025, RMU_SC0002748.1_G000027, RMU_SC0002748.1_G000028, RMU_SC0002800.1_G000023, RMU_SC0009191.1_G000004, RMU_CO8241083.1_G000001, RMU_SC0009922.1_G000005, RMU_CO8287877.1_G000001, RMU_CO8311729.1_G000001, RMU_SC0004235.1_G000036, RMU_CO8319255.1_G000001, RMU_CO8364393.1_G000001, RMU_SC0012306.1_G000009, RMU_CO8398643.1_G000001, RMU_CO8400099.1_G000001, RMU_CO8413375.1_G000001, RMU_CO8414259.1_G000001, RMU_SC0013116.1_G000004, RMU_CO8436567.1_G000002, RMU_CO8446503.1_G000001, RMU_CO8452585.1_G000001

Identifier: PWY-3561
Pathway class: Choline Biosynthesis
Part of: superpathway of choline biosynthesis
Evidence in the reference record: computational

Summary (from the reference record of this pathway):
General information: Choline is a fundamental metabolite in plants because of its contribution to the synthesis of the membrane phospholipid phosphatidylcholine, which accounts for 40 to 60% of lipids in non-plastid plant membranes [PMID 12215503]. Choline is also a precursor for the formation of glycine betaine (glycine betaine biosynthesis III (plants)) in certain plants such as spinach, where this osmoprotectant is accumulated and confers also tolerance to salinity, drought, and other environmental stresses. In addition choline has been recognized as an essential nutrient for humans [PMID 11481443]. The choline biosynthetic pathway enables plants to decouple choline synthesis from lipid metabolism (Kennedy pathway - diacylglycerol and triacylglycerol biosynthesis) and provides them with the metabolic flexibility to adapt to environmental conditions where large and variable amounts of choline are beneficial for survival [PMID 11461929]. Pathway information: The first step in choline biosynthesis is the direct decarboxylation of serine to ethanolamine [PMID 11461929], which is catalyzed by a serine decarboxylase unique to plants [PMID 14634155]. Ethanolamine is widely recognized as the entrance compound to choline biosynthesis. The pathway variant displayed (nucleotide pathway) represents the biosynthetic route as found in diverse plant families. The synthesis of choline from ethanolamine may take place at three parallel pathways, where three consecutive N-methylation steps are carried out either on free-bases, phospho-bases [PMID 10799484], phosphatidyl-bases [PMID 11481443] or a mixture of the latter. The synthesis of intermediates on both the phospho-base and phosphatidyl-base level includes the nucleotide pathway via CDP-phosphoaminoalcohol and the methylation pathway. However, it has been pointed out that the synthesis of phosphatidylethanolamine and phosphatidylcholine is characterized by a high degree of interaction and furcation on the various levels of arising intermediates. Consequently, it has been assumed that the reactions embedded in the nucleotide and methylation pathways may be two characteristics of one overall phosphoaminoalcohol pathway for the formation of phosphatidylcholine in plants. The release of choline from the different pathway levels is also species-specific. Phosphocholine can either be directly dephosphorylated to release choline as observed in spinach [PMID 12232019] or incorporated into phosphatidylcholine with the subsequent release of choline, as in tobacco [PMID 10806254]. The latter reaction has been shown to be specifically catalyzed by phospholipase D (phospholipases) in castor bean [PMID 8051126]. Although a well-defined physiological role of phospholipase D (PLD) still await further research, progress has been made to assign some members of the heterogeneous family of PLD's to distinct cellular functions. The remaining enzymes involved in this pathway, phosphoaminoalcohol cytidylyltransferase and CDP-aminoalcohol phosphotransferase, cover a broader spectrum of substrates. This may be beneficial to process the heterogeneous mixture of possible substrates but it also indicates that the pathway flux is probably controlled more upstream.
